One subsystem of EMBL GEMs Massilimaliae massiliensis Marseille P2963, a genome-scale metabolic model of Massilimaliae massiliensis Marseille P2963: 86 reactions and 93 genes.
The model file names no subsystems; reactions are grouped by the subsystem or pathway that their identifiers have in BiGG, VMH, KEGG or MetaCyc, so a group may be only a fragment of its pathway.

- N-Acetylneuraminate => N-Acetyl-D-mannosamine + Pyruvate in the cytosol. N-Acetylneuraminate lyase (EC 4.1.3.3), encoded by WP_077534685.1.
- N-Acetyl-D-mannosamine + ATP => N-Acetyl-D-mannosamine 6-phosphate + ADP + H+ in the cytosol. N-acetyl-D-mannosamine kinase (EC 2.7.1.60), encoded by WP_077532961.1 or WP_077534438.1.
- N-Acetyl-D-mannosamine 6-phosphate <=> N-Acetyl-D-glucosamine 6-phosphate in the cytosol. N-acetylmannosamine 6-phosphate epimerase (EC 5.1.3.9), no gene assigned.
- N-Acetyl-D-glucosamine 6-phosphate + H2O => Acetate + D-Glucosamine 6-phosphate in the cytosol. N-acetylglucosamine-6-phosphate deacetylase (EC 3.5.1.25), encoded by WP_077534624.1.
- D-Glucosamine 6-phosphate + H2O => D-Fructose 6-phosphate + Ammonium in the cytosol. Glucosamine-6-phosphate deaminase (EC 3.5.99.6), encoded by WP_077533026.1.
- D-Fructose 6-phosphate + H2O => D-Fructose + Phosphate in the cytosol. D-fructose 6-phosphate phosphatase, encoded by WP_077532766.1.
- ATP + D-Fructose => ADP + D-Fructose 6-phosphate + H+ in the cytosol. Hexokinase (D-fructose:ATP) (EC 2.7.1.4), encoded by WP_077532714.1 or WP_077532961.1 or WP_077534215.1.
- D-Mannose 6-phosphate <=> D-Fructose 6-phosphate in the cytosol. Mannose-6-phosphate isomerase (EC 5.3.1.8), encoded by WP_077533427.1.
- 2-Dehydro-3-deoxy-D-galactonate 6-phosphate <=> Glyceraldehyde 3-phosphate + Pyruvate in the cytosol. 2-dehydro-3-deoxy-6-phosphogalactonate aldolase (EC 4.1.2.55), no gene assigned.
- D-Tagatose 1,6-biphosphate <=> Dihydroxyacetone phosphate + Glyceraldehyde 3-phosphate in the cytosol. Tagatose-bisphosphate aldolase (EC 4.1.2.40), no gene assigned.
- L-Fuculose 1-phosphate <=> Dihydroxyacetone phosphate + L-Lactaldehyde in the cytosol. L-fuculose 1-phosphate aldolase (EC 4.1.2.17), encoded by WP_077533832.1.
- Glycerol 3-phosphate + NADP+ <=> Dihydroxyacetone phosphate + H+ + NADPH in the cytosol. Glycerol-3-phosphate dehydrogenase (NADP) (EC 1.1.1.94), encoded by WP_077532411.1.
- L-Rhamnulose 1-phosphate <=> Dihydroxyacetone phosphate + L-Lactaldehyde in the cytosol. Rhamnulose-1-phosphate aldolase (EC 4.1.2.19), encoded by WP_077533545.1.
- H2O + L-Lactaldehyde + NAD+ => 2 H+ + L-Lactate + NADH in the cytosol. Lactaldehyde dehydrogenase (EC 1.2.1.22), encoded by WP_077533051.1.
- H+ + L-Lactaldehyde + NADH <=> (S)-Propane-1,2-diol + NAD+ in the cytosol. Lacaldehyde reductase (S-propane-1,2-diol forming) (EC 1.1.1.77), encoded by WP_077533363.1 or WP_077534184.1 or WP_077534678.1.
- Methylisocitrate <=> Pyruvate + Succinate in the cytosol. Methylisocitrate lyase (EC 4.1.3.30), encoded by WP_077534047.1.
- Adenosine + H2O => Adenine + D-Ribose in the cytosol. Adenosine hydrolase (EC 3.2.2.8), encoded by WP_077533219.1.
- ATP + D-Ribose => ADP + H+ + Alpha-D-Ribose 5-phosphate in the cytosol. Ribokinase (EC 2.7.1.15), encoded by WP_077532229.1 or WP_077532856.1 or WP_077533860.1.
- Alpha-D-Ribose 1-phosphate <=> Alpha-D-Ribose 5-phosphate in the cytosol. Phosphopentomutase (EC 5.4.2, 5.4.2.2, 5.4.2.7), encoded by WP_077532954.1.
- H2O + Alpha-D-Ribose 5-phosphate => Phosphate + D-Ribose in the cytosol. Ribose 5-phosphate phosphatase, encoded by WP_077532766.1.
- D-Glyceraldehyde + H+ + NADH <=> Glycerol + NAD+ in the cytosol. Alcohol dehydrogenase (glycerol) (EC 1.1.1.72), encoded by WP_077532195.1 or WP_077533051.1 or (WP_077533363.1 and WP_077534461.1).
- Glycerol + NAD+ => Dihydroxyacetone + H+ + NADH in the cytosol. Glycerol dehydrogenase (EC 1.1.1.6), no gene assigned.
- ATP + Glycerol => ADP + Glycerol 3-phosphate + H+ in the cytosol. Glycerol kinase (EC 2.7.1.30), encoded by WP_077532295.1 or WP_077533383.1.
- Glycerol 3-phosphate + H2O => Glycerol + Phosphate in the cytosol. Glycerol-3-phosphatase (EC 3.1.3.21), encoded by WP_077532766.1.
- NAD+ + Butanol <=> Butanal + H+ + NADH in the cytosol. Alcohol dehydrogenase (butanol) (EC 1.1.1, 1.1.1.-), encoded by WP_077532195.1.
- D-Altronate => 2-Dehydro-3-deoxy-D-gluconate + H2O in the cytosol. Altronate hydrolase (EC 4.2.1.7), encoded by WP_077533695.1.
- 2-Dehydro-3-deoxy-D-gluconate + ATP => 2-Dehydro-3-deoxy-D-gluconate 6-phosphate + ADP + H+ in the cytosol. 2-dehydro-3-deoxygluconokinase (EC 2.7.1.45), encoded by WP_077532385.1 or WP_077532947.1.
- D Arabinose <=> D-Ribulose in the cytosol. L-fucose isomerase (EC 5.3.1.3), encoded by WP_077533875.1 or WP_077534257.1.
- L-Arabinose <=> L-Ribulose in the cytosol. L-arabinose isomerase (EC 5.3.1.4), no gene assigned.
- ATP + L-Ribulose => ADP + H+ + L-Ribulose 5-phosphate in the cytosol. L-ribulokinase (L-ribulose) (EC 2.7.1.16), encoded by WP_077532859.1 or WP_077533488.1 or WP_077533563.1.
- L-Ribulose 5-phosphate <=> D-Xylulose 5-phosphate in the cytosol. L-ribulose-phosphate 4-epimerase (EC 5.1.3.4), encoded by WP_077533564.1.
- H2O + Cyclic diguanosine monophosphate => H+ + 5-Phosphoguanylyl(3->5)guanosine in the cytosol. 3,5-cyclic-nucleotide phosphodiesterase, encoded by WP_077532484.1 or WP_077532496.1 or WP_077533576.1 or WP_077533578.1 or WP_077533852.1.
- Cytidine + H2O => Cytosine + D-Ribose in the cytosol. Cytidine hydrolase (EC 3.2.2.8), encoded by WP_077532380.1 or WP_077533219.1 or WP_077533552.1.
- ATP + Deoxyribose => 2-Deoxy-D-ribose 5-phosphate + ADP + H+ in the cytosol. Deoxyribokinase (EC 2.7.1.15), encoded by WP_077532856.1 or WP_077533860.1.
- 2-Deoxy-D-ribose 5-phosphate => Acetaldehyde + Glyceraldehyde 3-phosphate in the cytosol. Deoxyribose-phosphate aldolase (EC 4.1.2.4), encoded by WP_077532206.1.
- Acetaldehyde + H2O + NAD+ => Acetate + 2 H+ + NADH in the cytosol. Aldehyde dehydrogenase (acetaldehyde, NAD) (EC 1.2.1.5), encoded by WP_077534678.1.
- 2-Deoxy-D-ribose 1-phosphate <=> 2-Deoxy-D-ribose 5-phosphate in the cytosol. Phosphopentomutase 2 (deoxyribose) (EC 5.4.2.7), encoded by WP_077532954.1.
- L-Fucose <=> L-fuculose in the cytosol. L-fucose isomerase (EC 5.3.1.3), encoded by WP_077533188.1 or WP_077533875.1.
- ATP + L-fuculose => ADP + L-Fuculose 1-phosphate + H+ in the cytosol. L-fuculokinase (EC 2.7.1.51), no gene assigned.
- H2O + Sucrose 6-phosphate => D-Fructose + D-Glucose 6-phosphate in the cytosol. Beta-fructofuranosidase (EC 3.2.1.26), encoded by WP_077533784.1.
- Fructoselysine Phosphate + H2O <=> D-Glucose 6-phosphate + L-Lysine in the cytosol. Fructoselysine phosphate deglycase, encoded by WP_077533334.1.
- D-Glucose 1-phosphate <=> D-Glucose 6-phosphate in the cytosol. Phosphoglucomutase (EC 5.4.2.5), encoded by WP_077533996.1 or WP_077534018.1.
- ATP + D-Fructose 1-phosphate => ADP + D-Fructose 1,6-bisphosphate + H+ in the cytosol. Fructose-1-phosphate kinase (EC 2.7.1.56), encoded by WP_077533860.1.
- ATP + Fructoselysine => ADP + Fructoselysine Phosphate + H+ in the cytosol. Fructoselysine Kinase, encoded by WP_077533326.1.
- D-Galactonate => 2-Dehydro-3-deoxy-D-galactonate + H2O in the cytosol. Galactonate dehydratase (EC 4.2.1.6), encoded by WP_077533887.1.
- 2-Dehydro-3-deoxy-D-galactonate + ATP => 2-Dehydro-3-deoxy-D-galactonate 6-phosphate + ADP + H+ in the cytosol. 2-dehydro-3-deoxygalactonokinase (EC 2.7.1.58), no gene assigned.
- H2O + Melibiose => D-Galactose + D-Glucose in the cytosol. A-galactosidase (melibiose) (EC 3.2.1.22), encoded by WP_077532233.1 or WP_077533043.1 or WP_077533092.1 or WP_077533841.1.
- ATP + D-Galactose <=> ADP + Alpha-D-Galactose 1-phosphate + H+ in the cytosol. Galactokinase (EC 2.7.1.6), encoded by WP_077532826.1.
- Alpha-D-Galactose 1-phosphate + UDPglucose <=> D-Glucose 1-phosphate + UDPgalactose in the cytosol. UDPglucose--hexose-1-phosphate uridylyltransferase (EC 2.7.7.12), no gene assigned.
- UDPglucose <=> UDPgalactose in the cytosol. UDPglucose 4-epimerase (EC 5.1.3.2), encoded by WP_077532203.1 or WP_077533732.1 or WP_077534391.1.
- Galactitol 1-phosphate + NAD+ <=> H+ + NADH + D-Tagatose 6-phosphate in the cytosol. Galactitol-1-phosphate dehydrogenase (EC 1.1.1.251, 1.1.1.), encoded by WP_077532377.1 or WP_077534647.1.
- ATP + D-Tagatose 6-phosphate => ADP + H+ + D-Tagatose 1,6-biphosphate in the cytosol. Phosphofructokinase (EC 2.7.1.56), encoded by WP_077532542.1 or WP_077532715.1 or WP_077534828.1.
- D-Glucuronate <=> D-Fructuronate in the cytosol. Glucuronate isomerase (D-glucuronate) (EC 5.3.1.12), encoded by WP_077534854.1.
- D-Mannonate + NAD+ <=> D-Fructuronate + H+ + NADH in the cytosol. Mannonate oxidoreductase (EC 1.1.1.57), no gene assigned.
- D-Galacturonate <=> D-Tagaturonate in the cytosol. Glucuronate isomerase (D-galacturonate) (EC 5.3.1.12), encoded by WP_077534854.1.
- D-Altronate + NAD+ <=> H+ + NADH + D-Tagaturonate in the cytosol. Tagaturonate reductase (EC 1.1.1.58), encoded by WP_077534629.1.
- Hydroxypyruvate <=> 2-Hydroxy-3-oxopropanoate in the cytosol. Hydroxypyruvate isomerase (EC 5.3.1.22), encoded by WP_077534817.1.
- 2-Hydroxy-3-oxopropanoate + H+ + NADH <=> (R)-Glycerate + NAD+ in the cytosol. Tartronate semialdehyde reductase (EC 1.1.1.60), encoded by WP_077532857.1 or WP_077532914.1 or WP_077534579.1.
- H+ + Hydroxypyruvate + NADH => (R)-Glycerate + NAD+ in the cytosol. Hydroxypyruvate reductase (NADH) (EC 1.1.1.81), encoded by WP_077534748.1.
- Myo-Inositol + NADP+ <=> H+ + NADPH + 2-Inosose in the cytosol. Ketoinositol reductase, encoded by WP_077532187.1 or WP_077533881.1.
- H2O + Lactose => D-Galactose + D-Glucose in the cytosol. B-galactosidase (EC 3.2.1.23), encoded by WP_077533729.1 or WP_077533862.1 or WP_077533876.1 or WP_077534815.1.
- H2O + Lactose => D-Galactose + D-Glucose in the periplasm. B-galactosidase (EC 3.2.1.23), encoded by WP_077533729.1.
- L-Lyxose => L-Xylulose in the cytosol. Lyxose isomerase (EC 5.3.1.-), encoded by WP_077533546.1.
- ATP + L-Xylulose => ADP + H+ + L-Xylulose 5-phosphate in the cytosol. L-xylulokinase (EC 2.7.1.53), no gene assigned.
- L-Xylulose 5-phosphate => L-Ribulose 5-phosphate in the cytosol. L-xylulose 5-phosphate 3-epimerase (EC 5.1.3.22), encoded by WP_077533564.1.
- H2O + Maltoheptaose => D-Glucose + Maltohexaose in the cytosol. Maltodextrin glucosidase (maltoheptaose) (EC 3.2.1.20), encoded by WP_077533043.1 or WP_077533092.1.
- H2O + Maltohexaose => D-Glucose + Maltopentaose in the cytosol. Maltodextrin glucosidase (maltohexaose) (EC 3.2.1.20), encoded by WP_077533043.1 or WP_077533092.1.
- H2O + Maltopentaose => D-Glucose + Maltotetraose in the cytosol. Maltodextrin glucosidase (maltopentaose) (EC 3.2.1.74), encoded by WP_077533043.1 or WP_077533092.1.
- H2O + Maltotetraose => D-Glucose + Maltotriose in the cytosol. Maltodextrin glucosidase (maltotetraose), encoded by WP_077533043.1 or WP_077533092.1 or WP_077533956.1.
- H2O + Maltotriose => D-Glucose + Maltose in the cytosol. Maltodextrin glucosidase (maltotriose) (EC 3.2.1.20), encoded by WP_077533043.1 or WP_077533092.1 or WP_077533956.1.
- D-Mannonate => 2-Dehydro-3-deoxy-D-gluconate + H2O in the cytosol. D-mannonate hydrolyase (EC 4.2.1.8), encoded by WP_077533346.1.
- 2-Oxobutanoate + CoA => Formate + Propanoyl-CoA in the cytosol. 2-Oxobutanoate formate lyase (EC 2.3.1.54), encoded by WP_077533458.1 or (WP_077533457.1 and WP_077533458.1) or (WP_077533863.1 and WP_077533864.1) or (WP_077533863.1 and WP_077534207.1).
- H2O + Oxaloacetate + Propanoyl-CoA => 2-Methylcitrate + CoA + H+ in the cytosol. 2-methylcitrate synthase (EC 2.3.3.5), encoded by WP_077532840.1.
- Phosphate + Propanoyl-CoA => CoA + Propanoyl phosphate in the cytosol. Phosphate acetyltransferase (EC 2.3.1.8), no gene assigned.
- ADP + Propanoyl phosphate <=> ATP + Propionate (n-C3:0) in the cytosol. Propionate kinase (EC 2.7.2.15), encoded by WP_077533538.1.
- ATP + CoA + Phenylacetic acid => AMP + Phenylacetyl-CoA + Diphosphate in the cytosol. Phenylacetate-CoA ligase (EC 6.2.1.30), encoded by WP_077532357.1.
- D-Mannose 1-phosphate <=> D-Mannose 6-phosphate in the cytosol. Phosphomannomutase (EC 5.4.2.8), encoded by WP_077533981.1.
- H2O + D-Mannose 6-phosphate => D-Mannose + Phosphate in the cytosol. Mannose 6-phosphate phosphatase, encoded by WP_077532766.1.
- ATP + D-Mannose => ADP + H+ + D-Mannose 6-phosphate in the cytosol. Hexokinase (D-mannose:ATP) (EC 2.7.1.7), encoded by WP_077532961.1.
- L-Rhamnose <=> L-Rhamnulose in the cytosol. L-rhamnose isomerase (EC 5.3.1.14), encoded by WP_077533546.1.
- ATP + L-Rhamnulose => ADP + H+ + L-Rhamnulose 1-phosphate in the cytosol. Rhamnulokinase (EC 2.7.1.5), encoded by WP_077533547.1.
- H2O + Sucrose => D-Fructose + D-Glucose in the cytosol. Sucrose hydrolyzing enzyme (EC 3.2.1.48), encoded by WP_077533784.1 or WP_077534862.1.
- H2O + Trehalose => 2 D-Glucose in the cytosol. Alpha,alpha-trehalase (EC 3.2.1.28), no gene assigned.
- H2O + Uridine => D-Ribose + Uracil in the cytosol. Uridine hydrolase (EC 3.2.2.3), encoded by WP_077532380.1 or WP_077533219.1 or WP_077533552.1.
- D-Xylose <=> D-Xylulose in the cytosol. Xylose isomerase (EC 5.3.1.5), no gene assigned.
- ATP + D-Xylulose => ADP + H+ + D-Xylulose 5-phosphate in the cytosol. Xylulokinase (EC 2.7.1.17), encoded by WP_077532884.1 or WP_077533393.1 or WP_077534539.1.

Subsystem: Alternate Carbon Metabolism